Organism: Caloramator E03, genome GCF_006016075.1 (Clostridia); 11 of 21 orthologous groups of one pathway present.

- TufA, Translation elongation factor EF-Tu, a GTPase (COG0050): FDN13_RS08990 (WP_138979885.1, 400 aa)
- Pth, Peptidyl-tRNA hydrolase (COG0193; EC 3.1.1.29): FDN13_RS08545 (WP_138979813.1, 190 aa)
- PrfA, Protein chain release factor RF1 (COG0216): FDN13_RS06510 (WP_138979466.1, 353 aa)
- Efp, Translation elongation factor P (EF-P)/translation initiation factor 5A (eIF-5A) (COG0231): FDN13_RS02750 (WP_138978790.1, 185 aa)
- Tsf, Translation elongation factor EF-Ts (COG0264): FDN13_RS00340 (WP_138978348.1, 305 aa)
- InfC, Translation initiation factor IF-3 (COG0290): FDN13_RS04000 (WP_243120261.1, 173 aa)
- InfA, Translation initiation factor IF-1 (COG0361): FDN13_RS09200 (WP_138979922.1, 72 aa)
- FusA, Translation elongation factor EF-G, a GTPase (COG0480): FDN13_RS08860 (WP_138979861.1, 695 aa), FDN13_RS09055 (WP_138979897.1, 691 aa)
- InfB, Translation initiation factor IF-2, a GTPase (COG0532): FDN13_RS00420 (WP_138978363.1, 717 aa)
- PrfB, Protein chain release factor PrfB (COG1186): FDN13_RS09570 (WP_138979990.1, 371 aa)
- SelB, Selenocysteine-specific translation elongation factor SelB (COG3276): FDN13_RS14530 (WP_305781723.1, 224 aa), FDN13_RS14535 (WP_305781724.1, 358 aa)
Not found in this genome: SUI1 (COG0023), SUI2 (COG1093), GCD2 (COG1184), eRF1 (COG1503), GCD7 (COG1601), TIF6 (COG1976), EFB1 (COG2092), PrfC (COG4108), TEF1 (COG5256), GCD11 (COG5257)

Pathway or system: Translation factors.
